Asparagine biosynthesis in Halococcoides cellulosivorans HArcel1T

Genome GCF_003058365.1 (Euryarchaeota); 1 of 2 orthologous groups present.

- AsnB, Asparagine synthetase B (glutamine-hydrolyzing) (COG0367; EC 6.3.5.4): HARCEL1_RS10910 (WP_159077108.1, 614 aa)
  L-aspartate + L-glutamine + ATP + H2O = L-asparagine + L-glutamate + AMP + diphosphate + H(+)
Not found in this genome: AsnA (COG2502)
